A KEGG organism pathway
Organism: Parathermosynechococcus lividus (Prokaryotes > Bacteria > Cyanobacteriota > Parathermosynechococcus)
Projected from a reference pathway through KEGG orthologs, so not all of it need apply to this organism.

## Reaction sequence 1 (genes listed for only part of it)
1. 5-Phospho-alpha-D-ribose 1-diphosphate <=> 1-(5-Phospho-D-ribosyl)-ATP. 1-(5-Phospho-D-ribosyl)-ATP + Diphosphate <=> ATP + 5-Phospho-alpha-D-ribose 1-diphosphate (R01071, EC 2.4.2.17). Catalysed by ATP phosphoribosyltransferase: BRW62_02235; ATP phosphoribosyltransferase regulatory subunit: BRW62_05585.
2. 1-(5-Phospho-D-ribosyl)-ATP => Phosphoribosyl-AMP. 1-(5-Phospho-D-ribosyl)-ATP + H2O <=> Phosphoribosyl-AMP + Diphosphate (R04035, EC 3.6.1.31). Catalysed by phosphoribosyl-AMP cyclohydrolase / phosphoribosyl-ATP pyrophosphohydrolase: BRW62_06405.
3. Phosphoribosyl-AMP => 5-(5-Phospho-D-ribosylaminoformimino)-1-(5-phosphoribosyl)-imidazole-4-carboxamide. Phosphoribosyl-AMP + H2O <=> 5-(5-Phospho-D-ribosylaminoformimino)-1-(5-phosphoribosyl)-imidazole-4-carboxamide (R04037, EC 3.5.4.19). Catalysed by phosphoribosyl-AMP cyclohydrolase / phosphoribosyl-ATP pyrophosphohydrolase: BRW62_06405.
4. 5-(5-Phospho-D-ribosylaminoformimino)-1-(5-phosphoribosyl)-imidazole-4-carboxamide <=> N-(5'-Phospho-D-1'-ribulosylformimino)-5-amino-1-(5''-phospho-D-ribosyl)-4-imidazolecarboxamide (R04640, EC 5.3.1.16). Catalysed by phosphoribosylformimino-5-aminoimidazole carboxamide ribotide isomerase: BRW62_08755.
5. N-(5'-Phospho-D-1'-ribulosylformimino)-5-amino-1-(5''-phospho-D-ribosyl)-4-imidazolecarboxamide => D-erythro-1-(Imidazol-4-yl)glycerol 3-phosphate. N-(5'-Phospho-D-1'-ribulosylformimino)-5-amino-1-(5''-phospho-D-ribosyl)-4-imidazolecarboxamide + L-Glutamine <=> D-erythro-1-(Imidazol-4-yl)glycerol 3-phosphate + 1-(5'-Phosphoribosyl)-5-amino-4-imidazolecarboxamide + L-Glutamate (R04558, EC 4.3.2.10). Catalysed by imidazole glycerol-phosphate synthase subunit HisF: BRW62_10335; imidazole glycerol-phosphate synthase subunit HisH: BRW62_05705.
6. D-erythro-1-(Imidazol-4-yl)glycerol 3-phosphate => 3-(Imidazol-4-yl)-2-oxopropyl phosphate. D-erythro-1-(Imidazol-4-yl)glycerol 3-phosphate <=> 3-(Imidazol-4-yl)-2-oxopropyl phosphate + H2O (R03457, EC 4.2.1.19). Catalysed by imidazoleglycerol-phosphate dehydratase: BRW62_11200.
7. 3-(Imidazol-4-yl)-2-oxopropyl phosphate <=> L-Histidinol phosphate. L-Histidinol phosphate + 2-Oxoglutarate <=> 3-(Imidazol-4-yl)-2-oxopropyl phosphate + L-Glutamate (R03243, EC 2.6.1.9). Catalysed by histidinol-phosphate aminotransferase: BRW62_08905.
8. L-Histidinol phosphate => L-Histidinol. Reaction R03013. No gene is listed for this step.
9. L-Histidinol => L-Histidinal. L-Histidinol + NAD+ <=> L-Histidinal + NADH + H+ (R03012, EC 1.1.1.23). Catalysed by histidinol dehydrogenase: BRW62_11620.
10. L-Histidinal => L-Histidine. L-Histidinal + H2O + NAD+ <=> L-Histidine + NADH + H+ (R01163, EC 1.1.1.23). Catalysed by histidinol dehydrogenase: BRW62_11620.

## Further reactions
  L-Histidine => Hercynine. L-Histidine + 3 S-Adenosyl-L-methionine + H+ <=> Hercynine + 3 S-Adenosyl-L-homocysteine (R01169, EC 2.1.1.44). Catalysed by L-histidine Nalpha-methyltransferase: BRW62_12105.

Name of this pathway: Histidine metabolism - Parathermosynechococcus lividus
KEGG pathway slw00340
Class: Metabolism > Amino acid metabolism
